Organism: Eragrostis curvula
Source: MapMan bin assignment (PLAZA 5.0)

Transsulfuration pathway (10):
EJB05_06407, EJB05_18759, EJB05_22327, EJB05_22335, EJB05_22625, EJB05_22626, EJB05_22629, EJB05_22630, EJB05_51828, EJB05_52170

L-homocysteine S-methyltransferase activities (2):
EJB05_00202 EJB05_05342

S-methylmethionine cycle (7):
EJB05_00474, EJB05_00530, EJB05_07520, EJB05_10887, EJB05_16781, EJB05_16793, EJB05_34516

Salvage pathway (18):
EJB05_50884, EJB05_28347, EJB05_50648, EJB05_39424, EJB05_37119, EJB05_07941, EJB05_40084, EJB05_27948, EJB05_56563, EJB05_50649, EJB05_32053, EJB05_22801, EJB05_27947, EJB05_28346, EJB05_55457, EJB05_46690, EJB05_40083, EJB05_46712

MapMan bin: Amino acid metabolism > biosynthesis > aspartate family > aspartate-derived amino acids > methionine
Identifier: 4.1.2.2.6
Parent bin: Amino acid metabolism > biosynthesis > aspartate family > aspartate-derived amino acids
Child terms with annotated genes: Amino acid metabolism > biosynthesis > aspartate family > aspartate-derived amino acids > methionine > transsulfuration pathway (10); Amino acid metabolism > biosynthesis > aspartate family > aspartate-derived amino acids > methionine > L-homocysteine S-methyltransferase activities (2); Amino acid metabolism > biosynthesis > aspartate family > aspartate-derived amino acids > methionine > S-methylmethionine cycle (7); Amino acid metabolism > biosynthesis > aspartate family > aspartate-derived amino acids > methionine > salvage pathway (18)
